Transport, periplasmatic in Proteus vulgaris NCTC401 (part 1 of 2)
Subsystem of AGORA2 Proteus vulgaris NCTC401, a genome-scale metabolic model of Proteus vulgaris NCTC401, version 2.01. It holds 297 reactions.
Reactions are grouped by the subsystem they have in other AGORA2 strains.

1. meso-2,6-Diaminoheptanedioate diffusion extracellular to periplasm (26DAP_Mtex)
   meso-2,6-Diaminoheptanedioate [extracellular] <=> meso-2,6-Diaminoheptanedioate [periplasm]

2. meso-2,6-Diaminoheptanedioate transport via proton symport, reversible, periplasmatic (26DAPt2rpp)
   meso-2,6-Diaminoheptanedioate [periplasm] + H+ [periplasm] <=> meso-2,6-Diaminoheptanedioate [cytoplasm] + H+ [cytoplasm]

3. acetaldehyde diffusion extracellular to periplasm (ACALDtex)
   Acetaldehyde [extracellular] <=> Acetaldehyde [periplasm]

4. Acetaldehyde Reversible Transport, periplasmatic (ACALDtpp)
   Acetaldehyde [periplasm] <=> Acetaldehyde [cytoplasm]

5. N-acetyl-D-glucosamine diffusion extracellular to periplasm (ACGAMtex)
   N-acetyl-D-glucosamine [extracellular] <=> N-acetyl-D-glucosamine [periplasm]

6. N-Acetyl-D-glucosamine transport via PEP:Pyr PTS, periplasmatic (ACGAptspp)
   N-acetyl-D-glucosamine [periplasm] + Phosphoenolpyruvate [cytoplasm] => N-acetyl-D-glucosamine 6-phosphate(2-) [cytoplasm] + Pyruvate [cytoplasm]

7. acetate diffusion extracellular to periplasm (ACtex)
   Acetate [extracellular] <=> Acetate [periplasm]

8. acetate transporter, periplasmatic (ACtrpp)
   Acetate [periplasm] <=> Acetate [cytoplasm]

9. Adenosine diffusion extracellular to periplasm (ADNtex)
   Adenosine [extracellular] <=> Adenosine [periplasm]

10. Adenosine Transport Cnt3, periplasmatic (ADNCNT3tcpp)
   Adenosine [periplasm] + H+ [periplasm] <=> Adenosine [cytoplasm] + H+ [cytoplasm]

11. Adenosylcobalamin diffusion extracellular to periplasm (ADOCBLtex)
   Adenosylcobalamin [extracellular] <=> Adenosylcobalamin [periplasm]

12. Adenosylcobalamin transport via ABC system, periplasmatic (ADOCBLabcpp)
   Adenosylcobalamin [periplasm] + ATP [cytoplasm] + H2O [cytoplasm] => Adenosylcobalamin [cytoplasm] + ADP [cytoplasm] + H+ [cytoplasm] + phosphate [cytoplasm]

13. 2-Oxoglutarate diffusion extracellular to periplasm (AKGtex)
   2-Oxoglutarate [extracellular] <=> 2-Oxoglutarate [periplasm]

14. 2-oxoglutarate reversible transport via symport, periplasmatic (AKGt2rpp)
   2-Oxoglutarate [periplasm] + H+ [periplasm] <=> 2-Oxoglutarate [cytoplasm] + H+ [cytoplasm]

15. L-alanyl-L-aspartate diffusion extracellular to periplasm (ALAASPtex)
   L-alanyl-L-aspartate [extracellular] <=> L-alanyl-L-aspartate [periplasm]

16. L-alanyl-L-aspartate transport via ABC system, periplasmatic (ALAASPabcpp)
   L-alanyl-L-aspartate [periplasm] + ATP [cytoplasm] + H2O [cytoplasm] => ADP [cytoplasm] + L-alanyl-L-aspartate [cytoplasm] + H+ [cytoplasm] + phosphate [cytoplasm]

17. L-alanyl-L-glutamine diffusion extracellular to periplasm (ALAGLNtex)
   L-alanyl-L-glutamine [extracellular] <=> L-alanyl-L-glutamine [periplasm]

18. L-alanyl-L-glutamine transport via ABC system, periplasmatic (ALAGLNabcpp)
   L-alanyl-L-glutamine [periplasm] + ATP [cytoplasm] + H2O [cytoplasm] => ADP [cytoplasm] + L-alanyl-L-glutamine [cytoplasm] + H+ [cytoplasm] + phosphate [cytoplasm]

19. L-alanyl-L-glutamate diffusion extracellular to periplasm (ALAGLUtex)
   L-alanyl-L-glutamate [extracellular] <=> L-alanyl-L-glutamate [periplasm]

20. L-alanyl-L-glutamate transport via ABC system, periplasmatic (ALAGLUabcpp)
   L-alanyl-L-glutamate [periplasm] + ATP [cytoplasm] + H2O [cytoplasm] => ADP [cytoplasm] + L-alanyl-L-glutamate [cytoplasm] + H+ [cytoplasm] + phosphate [cytoplasm]

21. L-alanylglycine diffusion extracellular to periplasm (ALAGLYtex)
   L-alanylglycine [extracellular] <=> L-alanylglycine [periplasm]

22. L-alanylglycine transport via ABC system, periplasmatic (ALAGLYabcpp)
   L-alanylglycine [periplasm] + ATP [cytoplasm] + H2O [cytoplasm] => ADP [cytoplasm] + L-alanylglycine [cytoplasm] + H+ [cytoplasm] + phosphate [cytoplasm]

23. L-alanyl-L-histidine diffusion extracellular to periplasm (ALAHIStex)
   L-alanyl-L-histidine [extracellular] <=> L-alanyl-L-histidine [periplasm]

24. L-alanyl-L-histidine transport via ABC system, periplasmatic (ALAHISabcpp)
   L-alanyl-L-histidine [periplasm] + ATP [cytoplasm] + H2O [cytoplasm] => ADP [cytoplasm] + L-alanyl-L-histidine [cytoplasm] + H+ [cytoplasm] + phosphate [cytoplasm]

25. L-alanyl-L-leucine diffusion extracellular to periplasm (ALALEUtex)
   L-alanyl-L-leucine [extracellular] <=> L-alanyl-L-leucine [periplasm]

26. L-alanyl-L-leucine transport via ABC system, periplasmatic (ALALEUabcpp)
   L-alanyl-L-leucine [periplasm] + ATP [cytoplasm] + H2O [cytoplasm] => ADP [cytoplasm] + L-alanyl-L-leucine [cytoplasm] + H+ [cytoplasm] + phosphate [cytoplasm]

27. L-alanyl-L-threonine diffusion extracellular to periplasm (ALATHRtex)
   L-alanyl-L-threonine [extracellular] <=> L-alanyl-L-threonine [periplasm]

28. L-alanyl-L-threonine transport via ABC system, periplasmatic (ALATHRabcpp)
   L-alanyl-L-threonine [periplasm] + ATP [cytoplasm] + H2O [cytoplasm] => ADP [cytoplasm] + L-alanyl-L-threonine [cytoplasm] + H+ [cytoplasm] + phosphate [cytoplasm]

29. D-alanine diffusion extracellular to periplasm (ALA_Dtex)
   D-alanine [extracellular] <=> D-alanine [periplasm]

30. D-Alanine Transport via Proton Symport, periplasmatic (DALAt2rpp)
   D-alanine [periplasm] + H+ [periplasm] <=> D-alanine [cytoplasm] + H+ [cytoplasm]

31. Arbutin diffusion extracellular to periplasm (ARBTtex)
   Arbutin [extracellular] <=> Arbutin [periplasm]

32. arbutin transport via PEP:Pyr PTS, periplasmatic (ARBTptspp)
   Arbutin [periplasm] + Phosphoenolpyruvate [cytoplasm] => Arbutin 6-phosphate [cytoplasm] + Pyruvate [cytoplasm]

33. L-arginine diffusion extracellular to periplasm (ARG_Ltex)
   L-arginine [extracellular] <=> L-arginine [periplasm]

34. L-arginine transport via ABC system, periplasmatic (ARGabcpp), EC 3.6.3.21
   L-arginine [periplasm] + ATP [cytoplasm] + H2O [cytoplasm] => ADP [cytoplasm] + L-arginine [cytoplasm] + H+ [cytoplasm] + phosphate [cytoplasm]

35. Y+Lat2 Utilized Transport, periplasmatic (r1667pp)
   L-arginine [periplasm] + Ornithine [cytoplasm] <=> L-arginine [cytoplasm] + Ornithine [periplasm]

36. Ornithine diffusion extracellular to periplasm (ORNtex)
   Ornithine [extracellular] <=> Ornithine [periplasm]

37. arsenite diffusion extracellular to periplasm (ASO3tex)
   arsenite [extracellular] <=> arsenite [periplasm]

38. arsenite transport via diffusion, periplasmatic (ASO3tpp)
   arsenite [periplasm] <=> arsenite [cytoplasm]

39. arsenate diffusion extracellular to periplasm (ASO4tex)
   arsenate [extracellular] <=> arsenate [periplasm]

40. Arsenate transport via permease, periplasmatic (ASO4tpp)
   arsenate [periplasm] <=> arsenate [cytoplasm]

41. L-aspartate diffusion extracellular to periplasm (ASP_Ltex)
   L-aspartate [extracellular] <=> L-aspartate [periplasm]

42. L-aspartate transport via ABC system, periplasmatic (ASPabcpp), EC 3.6.3.21
   L-aspartate [periplasm] + ATP [cytoplasm] + H2O [cytoplasm] => ADP [cytoplasm] + L-aspartate [cytoplasm] + H+ [cytoplasm] + phosphate [cytoplasm]

43. Aspartate transport via proton symport (2 H), periplasmatic (ASPt2_2pp)
   L-aspartate [periplasm] + 2 H+ [periplasm] <=> L-aspartate [cytoplasm] + 2 H+ [cytoplasm]

44. L-asparate transport via proton symport (3 H), periplasmatic (ASPt2_3pp)
   L-aspartate [periplasm] + 3 H+ [periplasm] => L-aspartate [cytoplasm] + 3 H+ [cytoplasm]

45. (R)-3-hydroxybutyrate diffusion extracellular to periplasm (BHBtex)
   (R)-3-hydroxybutyrate [extracellular] <=> (R)-3-hydroxybutyrate [periplasm]

46. Transport of (R)-3-hydroxybutanoate [extraorganism-cytosol](passive), periplasmatic (BHBtppp)
   (R)-3-hydroxybutyrate [periplasm] <=> (R)-3-hydroxybutyrate [cytoplasm]

47. calcium(2+) diffusion extracellular to periplasm (CA2tex), EC 3.6.3.8
   calcium(2+) [extracellular] <=> calcium(2+) [periplasm]

48. Calcium transport via proton antiport, irreversible, periplasmatic (CAt4ipp)
   calcium(2+) [periplasm] + H+ [cytoplasm] => calcium(2+) [cytoplasm] + H+ [periplasm]

49. Cob(I)alamin diffusion extracellular to periplasm (CBL1tex)
   Cob(I)alamin [extracellular] <=> Cob(I)alamin [periplasm]

50. Cob(1)alamin transport via ABC system, periplasmatic (CBL1abcpp), EC 3.6.3.33
   ATP [cytoplasm] + Cob(I)alamin [periplasm] + H2O [cytoplasm] => ADP [cytoplasm] + Cob(I)alamin [cytoplasm] + H+ [cytoplasm] + phosphate [cytoplasm]

51. Cob(II)alamin diffusion extracellular to periplasm (CBL2tex)
   Cob(II)alamin [extracellular] <=> Cob(II)alamin [periplasm]

52. Cob(II)alamin transport via ABC system, periplasmatic (CBL2abcpp)
   ATP [cytoplasm] + Cob(II)alamin [periplasm] + H2O [cytoplasm] => ADP [cytoplasm] + Cob(II)alamin [cytoplasm] + H+ [cytoplasm] + phosphate [cytoplasm]

53. cadmium transport out via ABC system, periplasmatic (CD2abc1pp)
   ATP [cytoplasm] + Cadmium [cytoplasm] + H2O [cytoplasm] => ADP [cytoplasm] + Cadmium [periplasm] + H+ [cytoplasm] + phosphate [cytoplasm]

54. Cadmium diffusion extracellular to periplasm (CD2tex)
   Cadmium [extracellular] <=> Cadmium [periplasm]

55. L-cysteinylglycine diffusion extracellular to periplasm (CGLYtex)
   L-cysteinylglycine [extracellular] <=> L-cysteinylglycine [periplasm]

56. L-cysteinylglycine transport via ABC system, periplasmatic (CGLYabcpp)
   ATP [cytoplasm] + L-cysteinylglycine [periplasm] + H2O [cytoplasm] => ADP [cytoplasm] + L-cysteinylglycine [cytoplasm] + H+ [cytoplasm] + phosphate [cytoplasm]

57. Choline diffusion extracellular to periplasm (CHOLtex)
   Choline [extracellular] <=> Choline [periplasm]

58. choline transport via proton symport, reversible, periplasmatic (CHLt2rpp)
   Choline [periplasm] + H+ [periplasm] <=> Choline [cytoplasm] + H+ [cytoplasm]

59. Citrate diffusion extracellular to periplasm (CITtex)
   Citrate [extracellular] <=> Citrate [periplasm]

60. iron (III) dicitrate transport via ABC system, periplasmatic (FEDCabcpp)
   ATP [cytoplasm] + 2 Citrate [periplasm] + Fe3+ [periplasm] + H2O [cytoplasm] => ADP [cytoplasm] + 2 Citrate [cytoplasm] + Fe3+ [cytoplasm] + H+ [cytoplasm] + phosphate [cytoplasm]

61. Chloride diffusion extracellular to periplasm (CLtex)
   Chloride [extracellular] <=> Chloride [periplasm]

62. Major Facilitator(MFS) TCDB:2.A.1.14.6, periplasmatic (r2137pp)
   Chloride [periplasm] <=> Chloride [cytoplasm]

63. carbon dioxide diffusion extracellular to periplasm (CO2tex)
   CO2 [extracellular] <=> CO2 [periplasm]

64. CO2 Transporter via Diffusion, periplasmatic (CO2tpp)
   CO2 [periplasm] <=> CO2 [cytoplasm]

65. Co2+ diffusion extracellular to periplasm (COBALT2tex)
   Co2+ [extracellular] <=> Co2+ [periplasm]

66. cobalt transport in/out via permease (no H+), periplasmatic (COBALTt5pp)
   Co2+ [cytoplasm] <=> Co2+ [periplasm]

67. L-Carnitine diffusion extracellular to periplasm (CRNtex)
   L-Carnitine [extracellular] <=> L-Carnitine [periplasm]

68. Carnitine/butyrobetaine antiporter, periplasmatic (CRNt7pp)
   L-Carnitine [periplasm] + gamma-butyrobetaine [cytoplasm] <=> L-Carnitine [cytoplasm] + gamma-butyrobetaine [periplasm]

69. gamma-butyrobetaine diffusion extracellular to periplasm (GBBTNtex)
   gamma-butyrobetaine [extracellular] <=> gamma-butyrobetaine [periplasm]

70. cytosine diffusion extracellular to periplasm (CSNtex)
   cytosine [extracellular] <=> cytosine [periplasm]

71. cytosine transport in via proton symport, periplasmatic (CSNt2pp)
   cytosine [periplasm] + H+ [periplasm] => cytosine [cytoplasm] + H+ [cytoplasm]

72. crotonobetaine diffusion extracellular to periplasm (CTBTtex)
   crotonobetaine [extracellular] <=> crotonobetaine [periplasm]

73. Crotonobetaine transport, periplasmatic (CTBTtpp)
   crotonobetaine [cytoplasm] => crotonobetaine [periplasm]

74. Cu2+ diffusion extracellular to periplasm (CU2tex)
   Cu2+ [extracellular] <=> Cu2+ [periplasm]

75. Copper transport via ABC system, periplasmatic (Cuabcpp)
   ATP [cytoplasm] + Cu2+ [periplasm] + H2O [cytoplasm] => ADP [cytoplasm] + Cu2+ [cytoplasm] + H+ [cytoplasm] + phosphate [cytoplasm]

76. Copper export via ATPase, periplasmatic (Cut1pp)
   ATP [cytoplasm] + Cu2+ [cytoplasm] + H2O [cytoplasm] => ADP [cytoplasm] + Cu2+ [periplasm] + H+ [cytoplasm] + phosphate [cytoplasm]

77. Cytidine diffusion extracellular to periplasm (CYTDtex)
   Cytidine [extracellular] <=> Cytidine [periplasm]

78. Cytidine Transport in via Proton Symport, Reversible, periplasmatic (CYTDt2rpp)
   Cytidine [periplasm] + H+ [periplasm] <=> Cytidine [cytoplasm] + H+ [cytoplasm]

79. 2-deoxyadenosine diffusion extracellular to periplasm (DAD_2tex)
   2-deoxyadenosine [extracellular] <=> 2-deoxyadenosine [periplasm]

80. deoxyadenosine transport in via proton symport reversible, periplasmatic (DADNt2rpp)
   2-deoxyadenosine [periplasm] + H+ [periplasm] <=> 2-deoxyadenosine [cytoplasm] + H+ [cytoplasm]

81. Deoxycytidine diffusion extracellular to periplasm (DCYTtex)
   Deoxycytidine [extracellular] <=> Deoxycytidine [periplasm]

82. deoxycytidine transport in via proton symport reversible, periplasmatic (DCYTt2rpp)
   Deoxycytidine [periplasm] + H+ [periplasm] <=> Deoxycytidine [cytoplasm] + H+ [cytoplasm]

83. Dextrin diffusion extracellular to periplasm (DEXTRINtex)
   Dextrin [extracellular] <=> Dextrin [periplasm]

84. Dextrin uptake via ABC transporter, periplasmatic (DEXTRINabcpp)
   ATP [cytoplasm] + Dextrin [periplasm] + H2O [cytoplasm] => ADP [cytoplasm] + Dextrin [cytoplasm] + H+ [cytoplasm] + phosphate [cytoplasm]

85. Deoxyguanosine diffusion extracellular to periplasm (DGSNtex)
   Deoxyguanosine [extracellular] <=> Deoxyguanosine [periplasm]

86. deoxyguanosine transport in via proton symport, periplasmatic (DGSNt2pp)
   Deoxyguanosine [periplasm] + H+ [periplasm] => Deoxyguanosine [cytoplasm] + H+ [cytoplasm]

87. Deoxyinosine diffusion extracellular to periplasm (DINtex)
   Deoxyinosine [extracellular] <=> Deoxyinosine [periplasm]

88. deoxyinosine transport in via proton symport, periplasmatic (DINSt2pp)
   Deoxyinosine [periplasm] + H+ [periplasm] => Deoxyinosine [cytoplasm] + H+ [cytoplasm]

89. 2-deoxy-D-ribose diffusion extracellular to periplasm (DRIBtex)
   2-deoxy-D-ribose [extracellular] <=> 2-deoxy-D-ribose [periplasm]

90. Deoxyribose transport via ABC system, periplasmatic (DRIBabcpp)
   ATP [cytoplasm] + 2-deoxy-D-ribose [periplasm] + H2O [cytoplasm] => ADP [cytoplasm] + 2-deoxy-D-ribose [cytoplasm] + H+ [cytoplasm] + phosphate [cytoplasm]

91. Deoxyuridine diffusion extracellular to periplasm (DURItex)
   Deoxyuridine [extracellular] <=> Deoxyuridine [periplasm]

92. deoxyuridine transport in via proton symport, periplasmatic (DURIt2pp)
   Deoxyuridine [periplasm] + H+ [periplasm] => Deoxyuridine [cytoplasm] + H+ [cytoplasm]

93. ethanol diffusion extracellular to periplasm (ETOHtex)
   Ethanol [extracellular] <=> Ethanol [periplasm]

94. ethanol reversible transport via proton symport, periplasmatic (ETOHt2rpp)
   Ethanol [periplasm] + H+ [periplasm] <=> Ethanol [cytoplasm] + H+ [cytoplasm]

95. Fe2+ diffusion extracellular to periplasm (FE2tex)
   Fe2+ [extracellular] <=> Fe2+ [periplasm]

96. iron (II) transport via ABC system, periplasmatic (FE2abcpp)
   ATP [cytoplasm] + Fe2+ [periplasm] + H2O [cytoplasm] => ADP [cytoplasm] + Fe2+ [cytoplasm] + H+ [cytoplasm] + phosphate [cytoplasm]

97. Fe3+ diffusion extracellular to periplasm (FE3tex)
   Fe3+ [extracellular] <=> Fe3+ [periplasm]

98. iron (III) transport via ABC system, periplasmatic (FE3abcpp), EC 3.6.3.30
   ATP [cytoplasm] + Fe3+ [periplasm] + H2O [cytoplasm] => ADP [cytoplasm] + Fe3+ [cytoplasm] + H+ [cytoplasm] + phosphate [cytoplasm]

99. iron III transport, periplasmatic (FE3t4pp)
   Fe3+ [periplasm] => Fe3+ [cytoplasm]

100. Formate diffusion extracellular to periplasm (FORtex)
   Formate [extracellular] <=> Formate [periplasm]

101. formate transport in via proton symport, periplasmatic (FORt2rpp)
   Formate [periplasm] + H+ [periplasm] <=> Formate [cytoplasm] + H+ [cytoplasm]

102. D-Fructose diffusion extracellular to periplasm (FRUtex)
   D-Fructose [extracellular] <=> D-Fructose [periplasm]

103. D-fructose transport via PEP:Pyr PTS, periplasmatic (FRUptspp)
   D-Fructose [periplasm] + Phosphoenolpyruvate [cytoplasm] => D-Fructose 1-phosphate [cytoplasm] + Pyruvate [cytoplasm]

104. Fumarate diffusion extracellular to periplasm (FUMtex)
   Fumarate [extracellular] <=> Fumarate [periplasm]

105. Fumarate transport via proton symport (2 H), periplasmatic (FUMt2_2pp)
   Fumarate [periplasm] + 2 H+ [periplasm] => Fumarate [cytoplasm] + 2 H+ [cytoplasm]

106. Fumarate transport via diffusion, periplasmatic (FUMtpp)
   Fumarate [cytoplasm] <=> Fumarate [periplasm]

107. galactitol diffusion extracellular to periplasm (GALTtex)
   galactitol [extracellular] <=> galactitol [periplasm]

108. Galactitol transport via PEP:Pyr PTS, periplasmatic (GALTptspp)
   galactitol [periplasm] + Phosphoenolpyruvate [cytoplasm] => Galactitol 1-phosphate [cytoplasm] + Pyruvate [cytoplasm]

109. D-Galactose diffusion extracellular to periplasm (GALtex)
   D-Galactose [extracellular] <=> D-Galactose [periplasm]

110. D-galactose transport via ABC system, periplasmatic (GALabcpp), EC 3.6.3.17
   ATP [cytoplasm] + D-Galactose [periplasm] + H2O [cytoplasm] => ADP [cytoplasm] + D-Galactose [cytoplasm] + H+ [cytoplasm] + phosphate [cytoplasm]

111. D-Glucosamine diffusion extracellular to periplasm (GAMtex)
   D-Glucosamine [extracellular] <=> D-Glucosamine [periplasm]

112. D-glucosamine transport via PEP:Pyr PTS, periplasmatic (GAMptspp)
   D-Glucosamine [periplasm] + Phosphoenolpyruvate [cytoplasm] => D-Glucosamine 6-phosphate [cytoplasm] + Pyruvate [cytoplasm]

113. gamma-butyrobetaine transport, periplasmatic (GBBTNtpp)
   gamma-butyrobetaine [cytoplasm] => gamma-butyrobetaine [periplasm]

114. glycolaldehyde diffusion extracellular to periplasm (GCALDtex)
   glycolaldehyde [extracellular] <=> glycolaldehyde [periplasm]

115. Glycoaldehydye reversible transport, periplasmatic (GCALDtpp)
   glycolaldehyde [periplasm] <=> glycolaldehyde [cytoplasm]

116. D-glucose diffusion extracellular to periplasm (GLC_Dtex)
   D-glucose [extracellular] <=> D-glucose [periplasm]

117. D-glucose transport via ABC system, periplasmatic (GLCabcpp), EC 3.6.3.17
   ATP [cytoplasm] + D-glucose [periplasm] + H2O [cytoplasm] => ADP [cytoplasm] + D-glucose [cytoplasm] + H+ [cytoplasm] + phosphate [cytoplasm]

118. D-glucose transport via PEP:Pyr PTS, periplasmatic (GLCptspp)
   D-glucose [periplasm] + Phosphoenolpyruvate [cytoplasm] => D-Glucose 6-phosphate [cytoplasm] + Pyruvate [cytoplasm]

119. L-glutamate diffusion extracellular to periplasm (GLU_Ltex)
   L-glutamate [extracellular] <=> L-glutamate [periplasm]

120. L-glutamate transport via ABC system, periplasmatic (GLUabcpp), EC 3.6.3.21
   ATP [cytoplasm] + L-glutamate [periplasm] + H2O [cytoplasm] => ADP [cytoplasm] + L-glutamate [cytoplasm] + H+ [cytoplasm] + phosphate [cytoplasm]

121. Na+/glutamate symport (reversible), periplasmatic (GLUt4rpp)
   L-glutamate [periplasm] + Sodium [periplasm] <=> L-glutamate [cytoplasm] + Sodium [cytoplasm]

122. Glycyl-L-asparagine diffusion extracellular to periplasm (GLYASNtex)
   Glycyl-L-asparagine [extracellular] <=> Glycyl-L-asparagine [periplasm]

123. Glycyl-L-asparagine transport via ABC system, periplasmatic (GLYASNabcpp)
   ATP [cytoplasm] + Glycyl-L-asparagine [periplasm] + H2O [cytoplasm] => ADP [cytoplasm] + Glycyl-L-asparagine [cytoplasm] + H+ [cytoplasm] + phosphate [cytoplasm]

124. Glycyl-L-aspartate diffusion extracellular to periplasm (GLYASPtex)
   Glycyl-L-aspartate [extracellular] <=> Glycyl-L-aspartate [periplasm]

125. Glycyl-L-aspartate transport via ABC system, periplasmatic (GLYASPabcpp)
   ATP [cytoplasm] + Glycyl-L-aspartate [periplasm] + H2O [cytoplasm] => ADP [cytoplasm] + Glycyl-L-aspartate [cytoplasm] + H+ [cytoplasm] + phosphate [cytoplasm]

126. glycine betaine diffusion extracellular to periplasm (GLYBtex)
   glycine betaine [extracellular] <=> glycine betaine [periplasm]

127. Glycine betaine transport via ABC system, periplasmatic (GLYBabcpp)
   ATP [cytoplasm] + glycine betaine [periplasm] + H2O [cytoplasm] => ADP [cytoplasm] + glycine betaine [cytoplasm] + H+ [cytoplasm] + phosphate [cytoplasm]

128. Glycerol 3-phosphate diffusion extracellular to periplasm (GLYC3Ptex)
   Glycerol 3-phosphate [extracellular] <=> Glycerol 3-phosphate [periplasm]

129. sn-Glycerol 3-phosphate transport via ABC system, periplasmatic (GLYC3Pabcpp), EC 3.6.3.20
   ATP [cytoplasm] + Glycerol 3-phosphate [periplasm] + H2O [cytoplasm] => ADP [cytoplasm] + Glycerol 3-phosphate [cytoplasm] + H+ [cytoplasm] + phosphate [cytoplasm]

130. glycerol-3-phosphate transport in via proton symport irreversible, periplasmatic (GLYC3Ptipp)
   Glycerol 3-phosphate [periplasm] + H+ [periplasm] => Glycerol 3-phosphate [cytoplasm] + H+ [cytoplasm]

131. Gly-Cys diffusion extracellular to periplasm (GLYCYStex)
   Gly-Cys [extracellular] <=> Gly-Cys [periplasm]

132. Gly-Cys ABC transporter, periplasmatic (GLYCYSabcpp)
   ATP [cytoplasm] + Gly-Cys [periplasm] + H2O [cytoplasm] => ADP [cytoplasm] + Gly-Cys [cytoplasm] + H+ [cytoplasm] + phosphate [cytoplasm]

133. Glycerol diffusion extracellular to periplasm (GLYCtex)
   Glycerol [extracellular] <=> Glycerol [periplasm]

134. Glycerol Transport via Channel, periplasmatic (GLYCtpp)
   Glycerol [cytoplasm] <=> Glycerol [periplasm]

135. Glycyl-L-glutamine diffusion extracellular to periplasm (GLYGLNtex)
   Glycyl-L-glutamine [extracellular] <=> Glycyl-L-glutamine [periplasm]

136. Glycyl-L-glutamine transport via ABC system, periplasmatic (GLYGLNabcpp)
   ATP [cytoplasm] + Glycyl-L-glutamine [periplasm] + H2O [cytoplasm] => ADP [cytoplasm] + Glycyl-L-glutamine [cytoplasm] + H+ [cytoplasm] + phosphate [cytoplasm]

137. Glycyl-L-glutamate diffusion extracellular to periplasm (GLYGLUtex)
   Glycyl-L-glutamate [extracellular] <=> Glycyl-L-glutamate [periplasm]

138. Glycyl-L-glutamate transport via ABC system, periplasmatic (GLYGLUabcpp)
   ATP [cytoplasm] + Glycyl-L-glutamate [periplasm] + H2O [cytoplasm] => ADP [cytoplasm] + Glycyl-L-glutamate [cytoplasm] + H+ [cytoplasm] + phosphate [cytoplasm]

139. Glycylleucine diffusion extracellular to periplasm (GLYLEUtex)
   Glycylleucine [extracellular] <=> Glycylleucine [periplasm]

140. Transport of Glycylleucine by the Apical Pept1 Amino Acid Transporters, periplasmatic (GLYLEUPEPT1tcpp)
   Glycylleucine [periplasm] + H+ [periplasm] => Glycylleucine [cytoplasm] + H+ [cytoplasm]

141. Glycyl-L-methionine diffusion extracellular to periplasm (GLYMETtex)
   Glycyl-L-methionine [extracellular] <=> Glycyl-L-methionine [periplasm]

142. Glycyl-L-methionine transport via ABC system, periplasmatic (GLYMETabcpp)
   ATP [cytoplasm] + Glycyl-L-methionine [periplasm] + H2O [cytoplasm] => ADP [cytoplasm] + Glycyl-L-methionine [cytoplasm] + H+ [cytoplasm] + phosphate [cytoplasm]

143. Glycylphenylalanine diffusion extracellular to periplasm (GLYPHEtex)
   Glycylphenylalanine [extracellular] <=> Glycylphenylalanine [periplasm]

144. Glycyl-L-phenylalanine transport via ABC system, periplasmatic (GLYPHEabcpp)
   ATP [cytoplasm] + Glycylphenylalanine [periplasm] + H2O [cytoplasm] => ADP [cytoplasm] + Glycylphenylalanine [cytoplasm] + H+ [cytoplasm] + phosphate [cytoplasm]